A KEGG organism pathway
Organism: Cimex lectularius (bed bug) (Eukaryotes > Animals > Insects > other Insecta)
Derived from the reference map by orthology, which does not show that the pathway is active here.

## Reactions
- Nicotinate D-ribonucleotide <=> Deamino-NAD+. ATP + Nicotinate D-ribonucleotide <=> Diphosphate + Deamino-NAD+ (R03005, EC 2.7.7.1, 2.7.7.18). Catalysed by nicotinamide mononucleotide adenylyltransferase: Nmnat (106662519).
- Deamino-NAD+ => NAD+. ATP + Deamino-NAD+ + L-Glutamine + H2O <=> AMP + Diphosphate + NAD+ + L-Glutamate (R00257, EC 6.3.5.1). Catalysed by NAD+ synthase (glutamine-hydrolysing): Nadsyn (106669844).
- Nicotinate D-ribonucleotide <=> Nicotinate. Nicotinate D-ribonucleotide + Diphosphate + ADP + Orthophosphate <=> Nicotinate + 5-Phospho-alpha-D-ribose 1-diphosphate + ATP + H2O + H+ (R01724, EC 6.3.4.21). Catalysed by nicotinate phosphoribosyltransferase: Naprt (106668419).
- Nicotinate D-ribonucleotide => Nicotinate D-ribonucleoside. Nicotinate D-ribonucleotide + H2O <=> Nicotinate D-ribonucleoside + Orthophosphate (R03346, EC 3.1.3.5). Catalysed by 5'-nucleotidase: Nt5b (106673437), 106662621; 5'-nucleotidase: 106662735, 106662736.
- Nicotinate D-ribonucleoside <=> Nicotinate. Nicotinate D-ribonucleoside + Orthophosphate <=> Nicotinate + alpha-D-Ribose 1-phosphate + H+ (R02295, EC 2.4.2.1). Catalysed by purine-nucleoside phosphorylase: 106671151.
- Nicotinate D-ribonucleoside => Nicotinate D-ribonucleotide. Nicotinate D-ribonucleotide + ADP <=> Nicotinate D-ribonucleoside + ATP (R03347, EC 2.7.1.173). Catalysed by nicotinamide/nicotinate riboside kinase: 106665947.
- NAD+ => Nicotinamide. NAD+ + H2O <=> Nicotinamide + ADP-ribose (R00102, EC 3.2.2.6). Catalysed by NAD(+) hydrolase SARM1: Sarm (106664862).
- Nicotinamide D-ribonucleotide <=> NAD+. ATP + Nicotinamide D-ribonucleotide <=> Diphosphate + NAD+ (R00137, EC 2.7.7.1, 2.7.7.18). Catalysed by nicotinamide mononucleotide adenylyltransferase: Nmnat.
- NAD+ => NADP+. ATP + NAD+ <=> ADP + NADP+ (R00104, EC 2.7.1.23). Catalysed by NAD+ kinase: 106670132, Nadk2 (106672252).
- NAD+ => Nicotinamide. NAD+ + Histone N6-acetyl-L-lysine + H2O <=> Nicotinamide + Histone-L-lysine + O-Acetyl-ADP-ribose + H+ (R10633, EC 2.3.1.286). Catalysed by NAD-dependent protein deacetylase sirtuin 1: 106668020; NAD-dependent protein deacetylase sirtuin 2: 106665282; NAD-dependent protein deacetylase/lipoamidase sirtuin 4: 106664134; NAD-dependent protein deacetylase sirtuin 5: 106665797; NAD-dependent protein deacetylase sirtuin 6: Sirt6 (106663838); NAD-dependent protein deacetylase sirtuin 7: Sirt7 (106664597).
- NAD+ => Nicotinamide. NAD+ + Protein N6-acetyl-L-lysine + H2O <=> Nicotinamide + Protein lysine + O-Acetyl-ADP-ribose + H+ (R10634, EC 2.3.1.286). Catalysed by NAD-dependent protein deacetylase sirtuin 1: 106668020; NAD-dependent protein deacetylase sirtuin 2: 106665282; NAD-dependent protein deacetylase/lipoamidase sirtuin 4: 106664134; NAD-dependent protein deacetylase sirtuin 5: 106665797; NAD-dependent protein deacetylase sirtuin 6: Sirt6; NAD-dependent protein deacetylase sirtuin 7: Sirt7.
- NAD+ <=> NADP+. NADPH + NAD+ + H+ <=> NADP+ + NADH + H+ (R13176, EC 7.1.1.1). Catalysed by proton-translocating NAD(P)+ transhydrogenase: 106663692.
- Nicotinamide D-ribonucleotide => Nicotinamide-beta-riboside. Nicotinamide D-ribonucleotide + H2O <=> Nicotinamide-beta-riboside + Orthophosphate (R02323, EC 3.1.3.5). Catalysed by 5'-nucleotidase: Nt5b, 106662621; 5'-nucleotidase: 106662735, 106662736.
- Nicotinamide-beta-riboside <=> Nicotinamide. Nicotinamide-beta-riboside + Orthophosphate <=> Nicotinamide + alpha-D-Ribose 1-phosphate (R02294, EC 2.4.2.1). Catalysed by purine-nucleoside phosphorylase: 106671151.
- Nicotinamide-beta-riboside => Nicotinamide D-ribonucleotide. ATP + Nicotinamide-beta-riboside <=> ADP + Nicotinamide D-ribonucleotide (R02324, EC 2.7.1.22). Catalysed by nicotinamide/nicotinate riboside kinase: 106665947.

Name of this pathway: Nicotinate and nicotinamide metabolism - Cimex lectularius (bed bug)
KEGG pathway clec00760
Class: Metabolism > Metabolism of cofactors and vitamins
